Organism: Mus musculus
Source: Rat Genome Database disease ontology annotations
Evidence codes: ISO sequence orthology

Genes annotated directly (2):
- Abcg5 (ATP binding cassette subfamily G member 5): ISO from ClinVar PMID:25741868
- Abcg8 (ATP binding cassette subfamily G member 8): ISO from OMIM; ISO from ClinVar PMID:11099417

Disease: sitosterolemia 1
A sitosterolemia that has material basis in homozygous or compound heterozygous mutation in the ABCG8 gene on chromosome 2p21.
Identifier: DOID:0070634
Synonyms: STSL1
Parent terms: is a sitosterolemia
